# Pentose and glucuronate interconversions - Brevundimonas diminuta
KEGG pathway bdm00040
Organism: Brevundimonas diminuta (Prokaryotes > Bacteria > Alphaproteobacteria > Brevundimonas)
Derived from the reference map by orthology, which does not show that the pathway is active here.
Class: Metabolism > Carbohydrate metabolism

Reactions:
* UDP-glucose <=> UDP-glucuronate. UDP-glucose + H2O + 2 NAD+ <=> UDP-glucuronate + 2 NADH + 2 H+ (R00286, EC 1.1.1.22). Catalysed by UDPglucose 6-dehydrogenase: EQG53_06380.
* D-Glucose 1-phosphate => UDP-glucose. UTP + D-Glucose 1-phosphate <=> Diphosphate + UDP-glucose (R00289, EC 2.7.7.9). Catalysed by UTP--glucose-1-phosphate uridylyltransferase: galU (EQG53_03250).
* 2,5-Dioxopentanoate => 2-Oxoglutarate. 2,5-Dioxopentanoate + NAD+ + H2O <=> 2-Oxoglutarate + NADH + H+ (R11768, EC 1.2.1.-). Catalysed by alpha-ketoglutaric semialdehyde dehydrogenase: EQG53_10120.
* D-Ribulose 5-phosphate <=> D-Xylulose 5-phosphate (R01529, EC 5.1.3.1). Catalysed by ribulose-phosphate 3-epimerase: EQG53_03450.
